Organism: Monilinia fructicola. Proteins placed by automatic annotation (unreviewed entries).

Member: pyridoxal 5'-phosphate synthase (glutamine hydrolyzing) (EC 4.3.3.6). Genes: EYC84_003365 (A0A5M9JTE0)
  aldehydo-D-ribose 5-phosphate + D-glyceraldehyde 3-phosphate + L-glutamine = pyridoxal 5'-phosphate + L-glutamate + phosphate + 3 H2O + H(+) [RHEA:31507]

Pathway: pyridoxal 5'-phosphate biosynthesis (cofactor biosynthesis) in Monilinia fructicola.
